# Biotin metabolism - Lonsdalea britannica
KEGG pathway lbq00780
Organism: Lonsdalea britannica (Prokaryotes > Bacteria > Enterobacteria > Lonsdalea)
The steps and any description are KEGG's general ones. This genome's genes are matched to them by orthology.
Class: Metabolism > Metabolism of cofactors and vitamins

## Pimeloyl-ACP biosynthesis, BioC-BioH pathway, malonyl-ACP => pimeloyl-ACP (module M00572, complete in this genome)
(1) Malonyl-[acyl-carrier protein] => Malonyl-[acp] methyl ester. S-Adenosyl-L-methionine + Malonyl-[acyl-carrier protein] <=> S-Adenosyl-L-homocysteine + Malonyl-[acp] methyl ester (R09543, EC 2.1.1.197). Catalysed by malonyl-CoA O-methyltransferase: bioC (CKQ53_15970).
(2) Malonyl-[acp] methyl ester => 3-Ketoglutaryl-[acp] methyl ester. Malonyl-[acp] methyl ester + Malonyl-[acyl-carrier protein] <=> 3-Ketoglutaryl-[acp] methyl ester + CO2 + Acyl-carrier protein (R10115, EC 2.3.1.179, 2.3.1.41). Catalysed by 3-oxoacyl-[acyl-carrier-protein] synthase I: CKQ53_16915; 3-oxoacyl-[acyl-carrier-protein] synthase II: CKQ53_12235.
(3) 3-Ketoglutaryl-[acp] methyl ester => 3-Hydroxyglutaryl-[acp] methyl ester. 3-Ketoglutaryl-[acp] methyl ester + NADPH + H+ <=> 3-Hydroxyglutaryl-[acp] methyl ester + NADP+ (R10116, EC 1.1.1.100). Catalysed by 3-oxoacyl-[acyl-carrier protein] reductase: CKQ53_05980, fabG (CKQ53_12225), CKQ53_16375.
(4) 3-Hydroxyglutaryl-[acp] methyl ester => Enoylglutaryl-[acp] methyl ester. 3-Hydroxyglutaryl-[acp] methyl ester <=> Enoylglutaryl-[acp] methyl ester + H2O (R10117, EC 4.2.1.59). Catalysed by 3-hydroxyacyl-[acyl-carrier-protein] dehydratase: fabZ (CKQ53_09235).
(5) Enoylglutaryl-[acp] methyl ester => Glutaryl-[acp] methyl ester. Enoylglutaryl-[acp] methyl ester + NADPH + H+ <=> Glutaryl-[acp] methyl ester + NADP+ (R10118, EC 1.3.1.10). Catalysed by enoyl-[acyl-carrier protein] reductase I: CKQ53_12865.
(6) Glutaryl-[acp] methyl ester => 3-Ketopimeloyl-[acp] methyl ester. Glutaryl-[acp] methyl ester + Malonyl-[acyl-carrier protein] <=> 3-Ketopimeloyl-[acp] methyl ester + CO2 + Acyl-carrier protein (R10119, EC 2.3.1.179, 2.3.1.41). Catalysed by 3-oxoacyl-[acyl-carrier-protein] synthase I: CKQ53_16915; 3-oxoacyl-[acyl-carrier-protein] synthase II: CKQ53_12235.
(7) 3-Ketopimeloyl-[acp] methyl ester => 3-Hydroxypimeloyl-[acp] methyl ester. 3-Ketopimeloyl-[acp] methyl ester + NADPH + H+ <=> 3-Hydroxypimeloyl-[acp] methyl ester + NADP+ (R10120, EC 1.1.1.100). Catalysed by 3-oxoacyl-[acyl-carrier protein] reductase: CKQ53_05980, fabG, CKQ53_16375.
(8) 3-Hydroxypimeloyl-[acp] methyl ester => Enoylpimeloyl-[acp] methyl ester. 3-Hydroxypimeloyl-[acp] methyl ester <=> Enoylpimeloyl-[acp] methyl ester + H2O (R10121, EC 4.2.1.59). Catalysed by 3-hydroxyacyl-[acyl-carrier-protein] dehydratase: fabZ.
(9) Enoylpimeloyl-[acp] methyl ester => Pimeloyl-[acyl-carrier protein] methyl ester. Enoylpimeloyl-[acp] methyl ester + NADPH + H+ <=> Pimeloyl-[acyl-carrier protein] methyl ester + NADP+ (R10122, EC 1.3.1.10). Catalysed by enoyl-[acyl-carrier protein] reductase I: CKQ53_12865.
(10) Pimeloyl-[acyl-carrier protein] methyl ester => Pimeloyl-[acyl-carrier protein]. Pimeloyl-[acyl-carrier protein] methyl ester + H2O <=> Pimeloyl-[acyl-carrier protein] + Methanol (R09725, EC 3.1.1.85). Catalysed by pimeloyl-[acyl-carrier protein] methyl ester esterase: bioH (CKQ53_03835).

## Biotin biosynthesis, pimeloyl-ACP/CoA => biotin (module M00123, complete in this genome)
(1) Pimeloyl-[acyl-carrier protein] => 8-Amino-7-oxononanoate. Pimeloyl-[acyl-carrier protein] + L-Alanine <=> 8-Amino-7-oxononanoate + Acyl-carrier protein + CO2 (R10124, EC 2.3.1.47). Catalysed by 8-amino-7-oxononanoate synthase: bioF (CKQ53_15975).
(2) New starting compound: Pimeloyl-CoA => 8-Amino-7-oxononanoate. Pimeloyl-CoA + L-Alanine <=> 8-Amino-7-oxononanoate + CoA + CO2 (R03210, EC 2.3.1.47). Catalysed by 8-amino-7-oxononanoate synthase: bioF.
(3) 8-Amino-7-oxononanoate => 7,8-Diaminononanoate. S-Adenosyl-L-methionine + 8-Amino-7-oxononanoate <=> S-Adenosyl-4-methylthio-2-oxobutanoate + 7,8-Diaminononanoate (R03231, EC 2.6.1.62). Catalysed by adenosylmethionine---8-amino-7-oxononanoate aminotransferase: CKQ53_15985.
(4) 7,8-Diaminononanoate => Dethiobiotin. ATP + 7,8-Diaminononanoate + CO2 <=> ADP + Orthophosphate + Dethiobiotin (R03182, EC 6.3.3.3). Catalysed by dethiobiotin synthetase: CKQ53_13720, CKQ53_15965.
(5) Dethiobiotin => Biotin. Dethiobiotin + Sulfur donor + 2 S-Adenosyl-L-methionine + 2 e- + 2 H+ <=> Biotin + 2 L-Methionine + 2 5'-Deoxyadenosine (R01078, EC 2.8.1.6). Catalysed by biotin synthase: CKQ53_15980.

## Further reactions
- 8-Amino-7-(carboxyamino)nonanoate => Dethiobiotin. 8-Amino-7-(carboxyamino)nonanoate + ATP <=> Dethiobiotin + ADP + Orthophosphate (R12934, EC 6.3.3.3). Catalysed by dethiobiotin synthetase: CKQ53_13720, CKQ53_15965.
- Biotin => Biotinyl-5'-AMP. ATP + Biotin <=> Diphosphate + Biotinyl-5'-AMP (R01074, EC 6.3.4.15). Catalysed by BirA family transcriptional regulator, biotin operon repressor / biotin---[acetyl-CoA-carboxylase] ligase: CKQ53_06130.
- Biotinyl-5'-AMP => Holo-[carboxylase]. Biotinyl-5'-AMP + Apo-[carboxylase] <=> AMP + Holo-[carboxylase] (R05145, EC 6.3.4.15). Catalysed by BirA family transcriptional regulator, biotin operon repressor / biotin---[acetyl-CoA-carboxylase] ligase: CKQ53_06130.
- Biotin sulfoxide => Biotin. Biotin sulfoxide + NADPH + H+ <=> Biotin + NADP+ + H2O (R10127, EC 1.-.-.-). Catalysed by biotin/methionine sulfoxide reductase: CKQ53_16660.

## Modules complete in this genome
- Biotin biosynthesis, pimeloyl-ACP/CoA => biotin (M00123)
- Pimeloyl-ACP biosynthesis, BioC-BioH pathway, malonyl-ACP => pimeloyl-ACP (M00572)
